One subsystem of 13616 (GEMsforTrophicLevels), a genome-scale metabolic model of Monodelphis domestica: 9 reactions and 6 genes.

1. Lecithin Retinol Acyltransferase
   PC-LD pool + retinol => 2-lysolecithin pool + retinyl-ester  (cytosol)
   Genes: LRAT
   Evidence: PMID 14596594, 1503811, 15474300

2. Lecithin Retinol Acyltransferase (11-Cis), EC 1.14.14.1
   11-cis-retinol + PC-LD pool => 2-lysolecithin pool + retinyl-ester  (cytosol)
   Evidence: PMID 1503811

3. Lecithin Retinol Acyltransferase (9-Cis), EC 5.4.99.7
   9-cis-retinol + PC-LD pool => 2-lysolecithin pool + Fatty Acid 9-Cis-Retinol  (cytosol)
   Evidence: PMID 1503811

4. Retinol Dehydrogenase (9-Cis, NADPH), EC 1.1.1.105
   9-cis-retinol + NADP+ => 9-cis-retinal + H+ + NADPH  (cytosol)
   Genes: RDH8 or SDR16C5 or RDH11 or LOC100028379 or RDH14
   Evidence: PMID 12226107, 12372410, 12435598, 1503811, 15258582, 15322982

5. RE1906, EC 2.5.1.18
   9-cis-retinal + H+ + NADPH + O2 => 4-OH-retinal + H2O + NADP+  (cytosol)
   Evidence: PMID 9647871

6. RE1905, EC 2.5.1.18
   11-cis-retinal + H+ + NADPH + O2 => 4-OH-9-cis-retinal + H2O + NADP+  (cytosol)
   Evidence: PMID 9647871

7. RE2152, EC 1.14.99.1
   H2O + 2 NAD+ + Vitamin A2 <=> 3 H+ + 2 NADH + All-Trans-3,4-Didehydroretinoate  (cytosol)
   Evidence: PMID 9647871

8. RE2250, EC 2.1.1.6
   13,14-Epoxy-Retinol <=> 14-Hydroxy-4,14-Retro-Retinol  (cytosol)
   Evidence: PMID 9647871

9. RE2452
   H2O + 13,14-Epoxy-Retinol <=> 13,14-Dihydroxy-Retinol  (cytosol)
   Evidence: PMID 7642543

Genes: LRAT, RDH8, SDR16C5, RDH11, LOC100028379, RDH14

Subsystem: Vitamin A metabolism